Cytoskeleton organisation > microfilament network > actin polymerisation > SCAR/WAVE ARP2/3-activating complex > component PIROGI
Ceratophyllum demersum, MapMan bin assignment (PLAZA 5.0)

Identifier: 20.2.2.2.1
Parent bin: Cytoskeleton organisation > microfilament network > actin polymerisation > SCAR/WAVE ARP2/3-activating complex

Genes assigned to this bin (1):
- CDE01G0576
